One subsystem of EMBL GEMs Saccharomonospora marina XMU15, a genome-scale metabolic model of Saccharomonospora marina XMU15: 7 reactions and 9 genes.
The model file names no subsystems; reactions are grouped by the subsystem or pathway that their identifiers have in BiGG, VMH, KEGG or MetaCyc, so a group may be only a fragment of its pathway.

- Isocitrate -> Glyoxylate + Succinate in the cytosol. Isocitrate lyase (EC 4.1.3.1), encoded by WP_009155463.1.
- Acetyl-CoA + Glyoxylate + H2O -> Coenzyme A + H+ + L-Malate in the cytosol. Malate synthase (EC 2.3.3.9), encoded by WP_009152991.1 or WP_009155462.1.
- L-Malate + Nicotinamide adenine dinucleotide -> CO2 + Nicotinamide adenine dinucleotide - reduced + Pyruvate in the cytosol. Malic enzyme (NAD) (EC 1.1.1.39), encoded by WP_040926685.1.
- L-Malate + Nicotinamide adenine dinucleotide phosphate -> CO2 + Nicotinamide adenine dinucleotide phosphate - reduced + Pyruvate in the cytosol. Malic enzyme (NADP) (EC 1.1.1.40), encoded by WP_009156332.1 or WP_040926685.1.
- H2O + Diphosphate -> H+ + 2 Phosphate in the cytosol. Inorganic diphosphatase (EC 3.6.1.1), encoded by WP_009155546.1 or WP_009156067.1 or WP_009156542.1.
- H2O + Inorganic triphosphate -> H+ + Phosphate + Diphosphate in the cytosol. Inorganic triphosphatase (EC 3.6.1.25), encoded by WP_009155546.1 or WP_009156067.1.
- ATP + Oxaloacetate -> ADP + CO2 + Phosphoenolpyruvate in the cytosol. Phosphoenolpyruvate carboxykinase (EC 4.1.1.49), encoded by WP_009157206.1.

Genes: WP_009155463.1, WP_009152991.1, WP_009155462.1, WP_040926685.1, WP_009156332.1, WP_009155546.1, WP_009156067.1, WP_009156542.1, WP_009157206.1

Subsystem: Anaplerotic Reactions